# Amino acid metabolism > degradation > gamma-aminobutyrate (GABA)

Organism: Lactuca sativa
Source: MapMan bin assignment (PLAZA 5.0)

Amino acid metabolism > degradation > gamma-aminobutyrate (GABA) > gamma-aminobutyric acid pyruvate transaminase (2):
- Lsat_1_v5_gn_8_37700
- Lsat_1_v5_gn_2_64281

Amino acid metabolism > degradation > gamma-aminobutyrate (GABA) > succinate formation (1):
- Lsat_1_v5_gn_7_110980

Amino acid metabolism > degradation > gamma-aminobutyrate (GABA) > gamma-hydroxybutyrate formation (2):
- Lsat_1_v5_gn_5_176021
- Lsat_1_v5_gn_5_135081

Identifier: 4.2.2
Parent bin: Amino acid metabolism > degradation
Child terms with annotated genes: Amino acid metabolism > degradation > gamma-aminobutyrate (GABA) > gamma-aminobutyric acid pyruvate transaminase (2); Amino acid metabolism > degradation > gamma-aminobutyrate (GABA) > succinate formation (1); Amino acid metabolism > degradation > gamma-aminobutyrate (GABA) > gamma-hydroxybutyrate formation (2)
